L-histidine degradation into L-glutamate in Providencia sneebia DSM 19967

Class: Amino-acid degradation. Proteins placed by automatic annotation (unreviewed entries).

Sub-pathway: N-formimidoyl-L-glutamate from L-histidine
Step 1 of 3: histidine ammonia-lyase (EC 4.3.1.3). Genes: hutH (OO7_11759, K8W548)
  L-histidine = trans-urocanate + NH4(+) [RHEA:21232]
Step 2 of 3: urocanate hydratase (EC 4.2.1.49). Genes: hutU (OO7_11764, K8WHA7)
  4-imidazolone-5-propanoate = trans-urocanate + H2O [RHEA:13101]
Step 3 of 3: imidazolonepropionase (EC 3.5.2.7). Genes: hutI (OO7_11774, K8WDW0)
  4-imidazolone-5-propanoate + H2O = N-formimidoyl-L-glutamate [RHEA:23660]

Sub-pathway: L-glutamate from N-formimidoyl-L-glutamate (hydrolase route)
Step 1 of 1: formimidoylglutamase (EC 3.5.3.8). Genes: hutG (OO7_12484, K8WHS9)
  N-formimidoyl-L-glutamate + H2O = formamide + L-glutamate [RHEA:22492]
